EMBL GEMs Fervidobacterium gondwanense DSM 13020: Anaplerotic Reactions
Organism: Fervidobacterium gondwanense DSM 13020
3 reactions and 3 genes.
The model file names no subsystems; reactions are grouped by the subsystem or pathway that their identifiers have in BiGG, VMH, KEGG or MetaCyc, so a group may be only a fragment of its pathway.

reaction | equation | compartment | EC | gene rule | PMID
Malic enzyme (NAD) | L-Malate + NAD+ => CO2 + NADH + Pyruvate | cytosol | 1.1.1.39 | QO060_RS07935 | -
Inorganic diphosphatase | H2O + Diphosphate => H+ + 2 Phosphate | cytosol | 3.6.1.1 | mazG | -
Phosphoenolpyruvate carboxykinase | ATP + Oxaloacetate => ADP + CO2 + Phosphoenolpyruvate | cytosol | 4.1.1.49 | QO060_RS03180 | -